MapMan bin: RNA processing > ribonuclease activities > RNA-dependent RNase P complex > component RPP21
Species: Ananas comosus
Database: MapMan bin assignment (PLAZA 5.0)
Identifier: 16.6.3.7
Parent bin: RNA processing > ribonuclease activities > RNA-dependent RNase P complex

Genes assigned to this bin (1):
- LOC109717709 (uncharacterized LOC109717709)
